Ribosome 30S subunit in Coraliomargarita akajimensis DSM 45221

Genome GCF_000025905.1 (Verrucomicrobiota); 21 of 21 orthologous groups present.

- RpsA, Ribosomal protein S1 (COG0539): CAKA_RS07430 (WP_013043244.1, 552 aa)
- RpsB, Ribosomal protein S2 (COG0052): CAKA_RS12360 (WP_013044225.1, 270 aa)
- RpsC, Ribosomal protein S3 (COG0092): CAKA_RS08340 (WP_013043424.1, 210 aa)
- RpsD, Ribosomal protein S4 or related protein (COG0522): CAKA_RS08255 (WP_013043407.1, 202 aa)
- RpsE, Ribosomal protein S5 (COG0098): CAKA_RS08285 (WP_013043413.1, 180 aa)
- RpsF, Ribosomal protein S6 (COG0360): CAKA_RS07855 (WP_013043328.1, 99 aa)
- RpsG, Ribosomal protein S7 (COG0049): CAKA_RS08465 (WP_013043449.1, 157 aa)
- RpsH, Ribosomal protein S8 (COG0096): CAKA_RS08300 (WP_013043416.1, 132 aa)
- RpsI, Ribosomal protein S9 (COG0103): CAKA_RS00780 (WP_013041918.1, 133 aa)
- RpsJ, Ribosomal protein S10 (COG0051): CAKA_RS08455 (WP_013043447.1, 102 aa)
- RpsK, Ribosomal protein S11 (COG0100): CAKA_RS08260 (WP_245530826.1, 128 aa)
- RpsL, Ribosomal protein S12 (COG0048): CAKA_RS08470 (WP_013043450.1, 124 aa)
- RpsM, Ribosomal protein S13 (COG0099): CAKA_RS08265 (WP_013043409.1, 120 aa)
- RpsN, Ribosomal protein S14 (COG0199): CAKA_RS08305 (WP_013043417.1, 101 aa)
- RpsO, Ribosomal protein S15P/S13E (COG0184): CAKA_RS13270 (WP_013044407.1, 92 aa)
- RpsP, Ribosomal protein S16 (COG0228): CAKA_RS14945 (WP_013044734.1, 89 aa)
- RpsQ, Ribosomal protein S17 (COG0186): CAKA_RS08325 (WP_013043421.1, 92 aa)
- RpsR, Ribosomal protein S18 (COG0238): CAKA_RS12115 (WP_013044177.1, 65 aa)
- RpsS, Ribosomal protein S19 (COG0185): CAKA_RS08355 (WP_013043427.1, 89 aa)
- RpsT, Ribosomal protein S20 (COG0268): CAKA_RS11295 (WP_013044011.1, 85 aa)
- RpsU, Ribosomal protein S21 (COG0828): CAKA_RS12340 (WP_013044221.1, 66 aa)
